MapMan bin: Photosynthesis > photophosphorylation > cyclic electron flow > PGR5-PGRL1 complex > component PGRL1
Species: Miscanthus sinensis
Database: MapMan bin assignment (PLAZA 5.0)
Identifier: 1.1.6.1.2
Parent bin: Photosynthesis > photophosphorylation > cyclic electron flow > PGR5-PGRL1 complex

Genes assigned to this bin (4):
- Misin04G108900
- MisinT360900
- MisinT443400
- Misin16G024900
